Lipid A biosynthesis in Acidisoma PAMC 29798

Genome GCF_030252425.1 (Alphaproteobacteria); 9 of 9 orthologous groups present.

- LpxA, Acyl-[acyl carrier protein]--UDP-N-acetylglucosamine O-acyltransferase (COG1043; EC 2.3.1.129): QP803_RS12785 (WP_284943859.1, 271 aa)
  a (3R)-hydroxyacyl-[ACP] + UDP-N-acetyl-alpha-D-glucosamine = a UDP-3-O-[(3R)-3-hydroxyacyl]-N-acetyl-alpha-D-glucosamine + holo-[ACP]
- LpxC, UDP-3-O-acyl-N-acetylglucosamine deacetylase (COG0774; EC 3.5.1.108): QP803_RS18190 (WP_284944898.1, 326 aa)
  a UDP-3-O-[(3R)-3-hydroxyacyl]-N-acetyl-alpha-D-glucosamine + H2O = a UDP-3-O-[(3R)-3-hydroxyacyl]-alpha-D-glucosamine + acetate
- LpxD, UDP-3-O-[3-hydroxymyristoyl] glucosamine N-acyltransferase (COG1044; EC 2.3.1.191): QP803_RS12795 (WP_284943861.1, 352 aa)
  a UDP-3-O-[(3R)-3-hydroxyacyl]-alpha-D-glucosamine + a (3R)-hydroxyacyl-[ACP] = a UDP-2-N,3-O-bis[(3R)-3-hydroxyacyl]-alpha-D-glucosamine + holo-[ACP] + H(+)
- LpxB, Lipid A disaccharide synthetase (COG0763; EC 2.4.1.182): QP803_RS15570 (WP_284944390.1, 391 aa)
  a lipid X + a UDP-2-N,3-O-bis[(3R)-3-hydroxyacyl]-alpha-D-glucosamine = a lipid A disaccharide + UDP + H(+)
- LpxK, Tetraacyldisaccharide-1-P 4'-kinase (Lipid A 4'-kinase) (COG1663; EC 2.7.1.130): QP803_RS01310 (WP_284945878.1, 320 aa)
  a lipid A disaccharide + ATP = a lipid IVA + ADP + H(+)
- KdsA, 3-deoxy-D-manno-octulosonic acid (KDO) 8-phosphate synthase (COG2877; EC 2.5.1.55): QP803_RS06970 (WP_284947059.1, 274 aa)
  D-arabinose 5-phosphate + phosphoenolpyruvate + H2O = 3-deoxy-alpha-D-manno-2-octulosonate-8-phosphate + phosphate
- KdsB, CMP-2-keto-3-deoxyoctulosonic acid synthetase (COG1212; EC 2.7.7.38): QP803_RS16750 (WP_284944612.1, 242 aa)
  3-deoxy-alpha-D-manno-oct-2-ulosonate + CTP = CMP-3-deoxy-beta-D-manno-octulosonate + diphosphate
- KdtA, 3-deoxy-D-manno-octulosonic-acid transferase (COG1519; EC 2.4.99.12;EC 2.4.99.13): QP803_RS01305 (WP_284945877.1, 428 aa)
  a lipid IVA + CMP-3-deoxy-beta-D-manno-octulosonate = an alpha-Kdo-(2->6)-lipid IVA + CMP + H(+); an alpha-Kdo-(2->6)-lipid IVA + CMP-3-deoxy-beta-D-manno-octulosonate = an alpha-Kdo-(2->4)-alpha-Kdo-(2->6)-lipid IVA + CMP + H(+)
- LpxP, Palmitoleoyl-ACP: Kdo2-lipid-IV acyltransferase (COG1560; EC 2.3.1.242): QP803_RS02205 (WP_284946047.1, 303 aa)
  (9Z)-hexadecenoyl-[ACP] + alpha-Kdo-(2->4)-alpha-Kdo-(2->6)-lipid IVA (E. coli) = (9Z)-hexadecenoyl-(Kdo)2-lipid IVA (E. coli) + holo-[ACP]
